Organism: Calamus simplicifolius
Source: MapMan bin assignment (PLAZA 5.0)

Genes assigned to this bin (2):
- CALSI_Maker00023225
- CALSI_Maker00028025

MapMan bin: Coenzyme metabolism > FMN/FAD biosynthesis > pyrimidine deaminase (PyrD)
Identifier: 7.10.4
Parent bin: Coenzyme metabolism > FMN/FAD biosynthesis
